One subsystem of EMBL GEMs Granulosicoccus antarcticus IMCC3135, a genome-scale metabolic model of Granulosicoccus antarcticus IMCC3135: 4 reactions and 5 genes.
The model file names no subsystems; reactions are grouped by the subsystem or pathway that their identifiers have in BiGG, VMH, KEGG or MetaCyc, so a group may be only a fragment of its pathway.

reaction | equation | compartment | EC | gene rule | PMID
Nicotinate-mononucleotide adenylyltransferase | ATP + Deamino-NAD+ + L-Glutamine + H2O -> AMP + L-Glutamate + H+ + NAD+ + Diphosphate | cytosol | 6.3.5.1 | WP_088919950.1 or WP_088920852.1 or WP_088922025.1 | -
Nicotinamide ribonucleotide phosphohydrolase | H2O + NMN -> Phosphate + N Ribosylnicotinamide C11H15N2O5 | cytosol | 3.1.3.5 | WP_088916966.1 or WP_088918118.1 | -
Nicotinate D-ribonucleotide synthase (ATP) | ATP + Nicotinate D-ribonucleoside -> ADP + H+ + Nicotinate D-ribonucleotide | cytosol | 2.7.1.173 | WP_088916966.1 or WP_088918118.1 | -
5'-nucleotidase | H2O + Nicotinate D-ribonucleotide -> Phosphate + Nicotinate D-ribonucleoside | cytosol | 3.1.3.5 | - | -

Subsystem: NAD Metabolism